Regulon: Araha.18846s0001 targets
Species: Arabidopsis halleri
Database: PlantRegMap
Method: promoter scan with the factor's binding motif, no further support

Genes with the motif in their promoter (245):
Araha.20236s0003 Araha.3415s0002 Araha.21767s0001 Araha.14757s0004 Araha.65638s0001 Araha.69271s0001 Araha.17006s0011 Araha.2490s0027 Araha.3774s0002 Araha.8734s0001 Araha.43506s0001 Araha.67978s0002 Araha.7166s0005 Araha.2449s0005 Araha.30814s0002 Araha.6900s0013 Araha.11756s0415 Araha.4010s0001 Araha.12648s0001 Araha.12977s0009 Araha.27116s0001 Araha.12533s0001 Araha.3696s0001 Araha.2933s0004 Araha.6022s0007
Araha.47291s0003 Araha.4309s0012 Araha.3055s0006 Araha.5131s0006 Araha.5821s0005 Araha.5406s0006 Araha.7037s0003 Araha.14781s0001 Araha.3305s0003 Araha.16110s0007 Araha.58822s0004 Araha.12369s0006 Araha.25962s0001 Araha.71473s0001 Araha.21597s0002 Araha.0665s0011 Araha.7025s0004 Araha.2050s0005 Araha.10825s0007 Araha.2214s0006 Araha.3802s0003 Araha.10584s0006 Araha.1420s0012 Araha.0709s0009 Araha.1138s0018
Araha.0687s0009 Araha.5354s0006 Araha.24127s0004 Araha.11074s0003 Araha.9776s0010 Araha.1790s0004 Araha.5942s0001 Araha.18909s0001 Araha.1610s0005 Araha.23269s0001 Araha.11097s0006 Araha.11756s0070 Araha.11699s0001 Araha.68937s0001 Araha.37537s0002 Araha.72187s0001 Araha.2119s0019 Araha.6196s0010 Araha.0859s0003 Araha.25874s0005 Araha.10371s0002 Araha.6847s0002 Araha.51344s0001 Araha.3403s0033 Araha.37537s0003
Araha.5344s0002 Araha.14860s0003 Araha.3969s0004 Araha.1388s0004 Araha.2050s0007 Araha.60997s0001 Araha.19218s0003 Araha.6243s0002 Araha.12795s0003 Araha.27748s0003 Araha.11756s0387 Araha.11828s0004 Araha.21041s0001 Araha.10643s0003 Araha.35580s0003 Araha.4474s0003 Araha.0503s0005 Araha.9655s0002 Araha.2321s0007 Araha.20764s0001 Araha.46353s0002 Araha.38247s0001 Araha.42531s0003 Araha.2759s0007 Araha.11756s0263
Araha.16031s0001 Araha.4280s0009 Araha.0687s0008 Araha.10139s0003 Araha.0330s0006 Araha.16356s0002 Araha.2193s0003 Araha.6339s0001 Araha.9776s0009 Araha.6152s0005 Araha.19157s0008 Araha.14705s0003 Araha.12133s0001 Araha.1631s0001 Araha.9547s0002 Araha.25099s0006 Araha.25676s0009 Araha.10584s0008 Araha.2232s0006 Araha.1790s0005 Araha.10683s0002 Araha.54378s0002 Araha.2773s0032 Araha.15535s0001 Araha.5715s0018
Araha.0173s0014 Araha.14812s0002 Araha.1845s0001 Araha.8175s0025 Araha.11104s0003 Araha.1676s0002 Araha.5892s0003 Araha.20402s0002 Araha.1682s0009 Araha.4747s0016 Araha.11756s0303 Araha.29317s0002 Araha.5348s0018 Araha.7037s0002 Araha.13055s0001 Araha.14813s0006 Araha.12376s0003 Araha.14473s0005 Araha.1545s0018 Araha.67978s0003 Araha.19287s0004 Araha.4229s0017 Araha.9917s0007 Araha.10082s0001 Araha.14574s0004
Araha.51965s0002 Araha.10976s0006 Araha.72358s0001 Araha.13695s0002 Araha.6310s0001 Araha.7988s0002 Araha.1904s0001 Araha.21181s0003 Araha.8356s0006 Araha.1295s0004 Araha.4507s0013 Araha.6022s0010 Araha.8229s0001 Araha.8824s0003 Araha.10584s0005 Araha.19221s0001 Araha.4425s0012 Araha.28706s0002 Araha.11756s0071 Araha.49082s0001 Araha.16927s0001 Araha.7517s0015 Araha.1084s0008 Araha.30096s0001 Araha.2769s0005
Araha.8534s0001 Araha.1329s0011 Araha.5540s0004 Araha.42727s0001 Araha.4931s0005 Araha.4532s0003 Araha.67943s0001 Araha.11756s0394 Araha.1503s0011 Araha.12661s0007 Araha.12782s0001 Araha.26377s0002 Araha.19157s0011 Araha.4885s0007 Araha.10136s0005 Araha.1197s0001 Araha.8614s0003 Araha.5588s0003 Araha.14380s0004 Araha.3199s0021 Araha.8775s0006 Araha.4538s0020 Araha.0253s0008 Araha.31379s0005 Araha.4558s0001
Araha.22206s0002 Araha.5099s0004 Araha.15805s0005 Araha.15883s0001 Araha.5714s0006 Araha.5092s0011 Araha.2449s0010 Araha.0173s0013 Araha.10789s0010 Araha.15521s0015 Araha.8947s0002 Araha.1612s0001 Araha.9206s0004 Araha.51986s0001 Araha.4092s0025 Araha.25275s0001 Araha.12632s0016 Araha.4425s0015 Araha.8686s0003 Araha.15110s0006 Araha.6262s0004 Araha.18906s0001 Araha.6581s0004 Araha.29758s0001 Araha.25808s0003
Araha.7802s0003 Araha.56551s0001 Araha.5203s0001 Araha.30351s0004 Araha.36294s0001 Araha.18696s0001 Araha.17342s0001 Araha.5299s0004 Araha.16221s0005 Araha.40385s0003 Araha.27704s0001 Araha.27196s0002 Araha.6900s0012 Araha.3182s0006 Araha.26147s0001 Araha.2152s0036 Araha.1523s0001 Araha.27966s0002 Araha.30709s0003 Araha.7305s0003
